One subsystem of EMBL GEMs Mycobacterium malmoense IP1130001, a genome-scale metabolic model of Mycobacterium malmoense IP1130001: 13 reactions and 14 genes.
The model file names no subsystems; reactions are grouped by the subsystem or pathway that their identifiers have in BiGG, VMH, KEGG or MetaCyc, so a group may be only a fragment of its pathway.

- Acetate + ATP ⇌ Acetyl phosphate + ADP in the cytosol. Acetate kinase (EC 2.7.2.15), encoded by WP_083011609.1.
- Acetyl-CoA + Phosphate ⇌ Acetyl phosphate + Coenzyme A in the cytosol. Phosphotransacetylase (EC 2.3.1.8), encoded by WP_083011610.1.
- Acetate + ATP + Coenzyme A → Acetyl-CoA + AMP + Diphosphate in the cytosol. Acetyl-CoA synthetase (EC 6.2.1.1), encoded by WP_083010154.1 or WP_083012164.1.
- Acetaldehyde + Coenzyme A + Nicotinamide adenine dinucleotide ⇌ Acetyl-CoA + H+ + Nicotinamide adenine dinucleotide - reduced in the cytosol. Acetaldehyde dehydrogenase (acetylating) (EC 1.2.1.10), encoded by WP_071513133.1.
- Acetol + H+ + Nicotinamide adenine dinucleotide phosphate - reduced → (S)-Propane-1,2-diol + Nicotinamide adenine dinucleotide phosphate in the cytosol. Aldose reductase (acetol), no gene assigned.
- Flavin adenine dinucleotide oxidized + L-Malate → Flavin adenine dinucleotide reduced + Oxaloacetate in the cytosol. (S)-Malate:(acceptor) oxidoreductase (EC 1.1.5.4), encoded by WP_071510315.1.
- L-Lactate ⇌ D-Lactate in the cytosol. Lactate racemase (EC 5.1.2.1), no gene assigned.
- Reduced glutathione + D-Lactaldehyde + Nicotinamide adenine dinucleotide ⇌ H+ + (R)-S-Lactoylglutathione + Nicotinamide adenine dinucleotide - reduced in the cytosol. D-Lactaldehyde NAD+ oxidoreductase (glutathione-formylating), encoded by WP_071510571.1.
- L-Lactate + 2 Ferricytochrome c → Pyruvate + 2 Ferrocytochrome c C42H53FeN8O6S2 in the cytosol. L LACD, encoded by WP_071509418.1.
- Coenzyme A + 2 Flavodoxin semi oxidized + Pyruvate → Acetyl-CoA + CO2 + 2 Flavodoxin reduced + H+ in the cytosol. Pyruvate synthase, encoded by WP_071512507.1.
- H+ + H2O + 1.5 O2 + Phosphate + Pyruvate → Acetyl phosphate + CO2 + 2 Hydrogen peroxide in the cytosol. Pyruvate Oxidase (2), encoded by WP_083010356.1.
- Acetaldehyde + H+ + Nicotinamide adenine dinucleotide - reduced → Ethanol + Nicotinamide adenine dinucleotide in the cytosol. Alcohol dehydrogenase  reverse rxn  acetaldehyde   ethanol (EC 1.1.1.71), encoded by WP_071512519.1 or WP_083009597.1.
- Ethanol + Nicotinamide adenine dinucleotide ⇌ Acetaldehyde + H+ + Nicotinamide adenine dinucleotide - reduced in the cytosol. Alcohol dehydrogenase (ethanol) (EC 1.1.1.71), encoded by WP_071510571.1 or WP_071512519.1 or WP_083009597.1 or WP_083010955.1 or WP_083012491.1.

Subsystem: Pyruvate metabolism